Phosphatidylethanolamine biosynthesis in Bacillus mesophilum

Class: Phospholipid metabolism. Proteins placed by automatic annotation (unreviewed entries).

Sub-pathway: phosphatidylethanolamine from CDP-diacylglycerol
Step 2 of 2: phosphatidylserine decarboxylase (EC 4.1.1.65). Genes: psd (F7732_07640, A0A7V7UZ64)
  a 1,2-diacyl-sn-glycero-3-phospho-L-serine + H(+) = a 1,2-diacyl-sn-glycero-3-phosphoethanolamine + CO2 [RHEA:20828]
